Pathway: Fluorobenzoate degradation - Comamonas resistens
KEGG pathway crj00364
Organism: Comamonas resistens (Prokaryotes > Bacteria > Betaproteobacteria > Comamonas)
Derived from the reference map by orthology, which does not show that the pathway is active here.
Class: Metabolism > Xenobiotics biodegradation and metabolism

## Reactions
- Bromoxynil => 3,5-Dibromo-4-hydroxybenzamide. Bromoxynil + H2O <=> 3,5-Dibromo-4-hydroxybenzamide (R07780, EC 4.2.1.84). Catalysed by nitrile hydratase subunit alpha: nthA (QMY55_22665); nitrile hydratase subunit beta: nthB (QMY55_22660).
- 5-Fluoromuconolactone => 2-Maleylacetate. 5-Fluoromuconolactone + H2O <=> 2-Maleylacetate + Hydrofluoric acid (R08120, EC 3.1.1.45). Catalysed by carboxymethylenebutenolidase: QMY55_01350, QMY55_05105.
- 4-Fluoromuconolactone => 2-Maleylacetate. 4-Fluoromuconolactone + H2O <=> 2-Maleylacetate + Hydrofluoric acid (R08121, EC 3.1.1.45). Catalysed by carboxymethylenebutenolidase: QMY55_01350, QMY55_05105.
